Hexose metabolism in Kutzneria viridogrisea DSM 43870

Class: Carbohydrate metabolism. Proteins placed by automatic annotation (unreviewed entries).

Member: aldose 1-epimerase (EC 5.1.3.3). Genes: KALB_5695 (W5WEM5)
  alpha-D-glucose = beta-D-glucose [RHEA:10264]
